Pentose phosphate pathway in Ruthenibacterium lactatiformans 668
Subsystem of AGORA2 Ruthenibacterium lactatiformans 668, a genome-scale metabolic model of Ruthenibacterium lactatiformans 668, version 2.01. It holds 19 reactions and 26 genes.

- ATP + 2-deoxy-D-ribose -> 2-deoxy-D-ribose 5-phosphate(2-) + ADP + proton in the cytosol. Deoxyribokinase (EC 2.7.1.15), encoded by ASJ35_RS17500 or ASJ35_RS09215.
- 2-deoxy-D-ribose 5-phosphate(2-) <-> Acetaldehyde + Glyceraldehyde 3-phosphate in the cytosol. 2-Deoxy-D-ribose-5-phosphate acetaldehyde-lyase (EC 4.1.2.4), encoded by ASJ35_RS00980 or ASJ35_RS07125.
- 2-Dehydro-3-deoxy-D-gluconate 6-phosphate <-> Glyceraldehyde 3-phosphate + Pyruvate in the cytosol. 2-dehydro-3-deoxy-D-gluconate-6-phosphate (EC 4.1.2.14), encoded by (ASJ35_RS16795 or ASJ35_RS09405) and (ASJ35_RS09405 or ASJ35_RS16795).
- Glyceraldehyde 3-phosphate + Sedoheptulose 7-phosphate <-> D-Erythrose 4-phosphate + D-Fructose 6-phosphate in the cytosol. Transaldolase (EC 2.2.1.2), encoded by ASJ35_RS11080.
- Sedoheptulose 1,7-bisphosphate <-> Dihydroxyacetone phosphate + D-Erythrose 4-phosphate in the cytosol. Sedoheptulose 1,7-bisphosphate D-glyceraldehyde-3-phosphate-lyase (EC 4.1.2.13), encoded by ASJ35_RS14375 or ASJ35_RS03110 or ASJ35_RS13410.
- D-Erythrose 4-phosphate + D-xylulose 5-phosphate(2-) <-> D-Fructose 6-phosphate + Glyceraldehyde 3-phosphate in the cytosol. Transketolase (EC 2.2.1.1), encoded by ASJ35_RS12090 or ASJ35_RS12085.
- alpha-D-Ribose 5-phosphate + D-xylulose 5-phosphate(2-) <-> Glyceraldehyde 3-phosphate + Sedoheptulose 7-phosphate in the cytosol. Transketolase (EC 2.2.1.1), encoded by ASJ35_RS12090 or ASJ35_RS12085.
- ATP + Sedoheptulose 7-phosphate -> ADP + proton + Sedoheptulose 1,7-bisphosphate in the cytosol. ATPSedoheptulose 7-phosphate 1-phosphotransferase (EC 2.7.1.11), encoded by ASJ35_RS13775 or ASJ35_RS12230 or ASJ35_RS08815.
- 2-Deoxy-D-ribose 1-phosphate <-> 2-deoxy-D-ribose 5-phosphate(2-) in the cytosol. 2-Deoxy-D-Ribose 1-Phosphate 1, 5-Phosphomutase Ec:5.4.2.7, encoded by ASJ35_RS00990 or ASJ35_RS01140.
- ATP + D-gluconate -> 6-Phospho-D-gluconate + ADP + proton in the cytosol. gluconokinase (EC 2.7.1.12), encoded by ASJ35_RS02235.
- 6-phospho-D-glucono-1,5-lactone + Water -> 6-Phospho-D-gluconate + proton in the cytosol. 6-Phosphogluconolactonase (EC 3.1.1.31), encoded by ASJ35_RS10130.
- alpha-D-Ribose 1-phosphate <-> alpha-D-Ribose 5-phosphate in the cytosol. Phosphopentomutase (EC 5.4.2.-, 5.4.2.2, 5.4.2.7), encoded by ASJ35_RS00990 or ASJ35_RS01140.
- ATP + alpha-D-Ribose 5-phosphate <-> AMP + proton + 5-Phospho-alpha-D-ribose 1-diphosphate in the cytosol. Phosphoribosylpyrophosphate Synthetase (EC 2.7.6.1), encoded by ASJ35_RS03205 or ASJ35_RS08725.
- alpha-D-Ribose 5-phosphate <-> D-ribulose 5-phosphate(2-) in the cytosol. Ribose-5-Phosphate Isomerase (EC 5.3.1.6), encoded by ASJ35_RS08630 or ASJ35_RS04140.
- D-ribulose 5-phosphate(2-) <-> D-xylulose 5-phosphate(2-) in the cytosol. Ribulose 5-Phosphate 3-Epimerase (EC 5.1.3.1), encoded by ASJ35_RS13005.
- ATP + D-ribose -> ADP + proton + alpha-D-Ribose 5-phosphate in the cytosol. Ribokinase (EC 2.7.1.15), encoded by ASJ35_RS17500 or ASJ35_RS09215.
- ATP + D-ribulose -> ADP + proton + D-ribulose 5-phosphate(2-) in the cytosol. D-Ribulokinase (EC 2.7.1.47), encoded by ASJ35_RS17165.
- ATP + L-Ribulose -> ADP + proton + L-Ribulose 5-phosphate in the cytosol. L-ribulokinase (L-ribulose) (EC 2.7.1.16), encoded by ASJ35_RS17165.
- ATP + D-xylulose -> ADP + proton + D-xylulose 5-phosphate(2-) in the cytosol. Xylulokinase (EC 2.7.1.17), encoded by ASJ35_RS17150.